Asparagine biosynthesis in Xylanimonas cellulosilytica DSM 15894

Genome GCF_000024965.1 (Actinomycetota); 1 of 2 orthologous groups present.

- AsnB, Asparagine synthetase B (glutamine-hydrolyzing) (COG0367; EC 6.3.5.4): XCEL_RS00460 (WP_012876876.1, 633 aa)
Not found in this genome: AsnA (COG2502)
